Protein glycosylation in Cryobacterium roopkundense

Class: Protein modification. Proteins placed by automatic annotation (unreviewed entries).

Other members. Genes: GY21_12930 (A0A099J3B1)
